Organism: Aegilops tauschii
Source: MapMan bin assignment (PLAZA 5.0)

Genes assigned to this bin (2):
- AET1Gv20417900
- AET2Gv20431500

MapMan bin: Cytoskeleton organisation > microfilament network > myosin microfilament-based motor protein activities > class VIII myosin
Identifier: 20.2.4.2
Parent bin: Cytoskeleton organisation > microfilament network > myosin microfilament-based motor protein activities
